One subsystem of Path2Models BMID000000140253, a genome-scale metabolic model of Rahnella sp. (strain Y9602): 32 reactions and 33 genes.
The model assigns no subsystems; reactions are grouped by the KEGG pathway of their KEGG reaction, so a group may be only a fragment of its pathway. Arrows are two-way because the pipeline did not curate directions.

1. 5-phosphoribosylamine:diphosphate phospho-alpha-D-ribosyltransferase (glutamate-amidating), EC 2.4.2.14
   H2O + L-glutamine zwitterion + 5-phosphoribosyl diphosphate <-> diphosphate(3-) + 5-phosphonato-D-ribosylaminium(1-) + L-glutamate  (intracellular)
   Genes: Rahaq_1234
   KEGG R01072

2. hydrogen-carbonate:L-glutamine amido-ligase (ADP-forming, carbamate-phosphorylating), EC 6.3.5.5
   H2O + 2 ATP + L-glutamine zwitterion + bicarbonate <-> 2 H(+) + carbamoyl phosphate(2-) + 2 ADP + L-glutamate + phosphate  (intracellular)
   Genes: Rahaq_3776 or Rahaq_3777
   KEGG R00575

3. carbamoyl-phosphate:L-aspartate carbamoyltransferase, EC 2.1.3.2
   H(+) + N-carbamoyl-L-aspartate(2-) + phosphate <-> carbamoyl phosphate(2-) + L-aspartate(1-)  (intracellular)
   Genes: Rahaq_3893 or Rahaq_3894
   KEGG R01397

4. IMP:L-aspartate ligase (GDP-forming), EC 6.3.4.4
   H(+) + IMP(2-) + L-aspartate(1-) + GTP <-> 2 H(+) + GDP(2-) + N(6)-(1,2-dicarboxylatoethyl)-AMP(4-) + phosphate  (intracellular)
   Genes: Rahaq_0432
   KEGG R01135

5. N6-(1,2-dicarboxyethyl)AMP AMP-lyase (fumarate-forming), EC 4.3.2.2
   AMP + fumarate(2-) <-> N(6)-(1,2-dicarboxylatoethyl)-AMP(4-)  (intracellular)
   Genes: Rahaq_2924
   KEGG R01083

6. L-aspartate:L-glutamine amido-ligase (AMP-forming), EC 6.3.5.4
   H2O + ATP + L-glutamine zwitterion + L-aspartate(1-) <-> H(+) + diphosphate(3-) + AMP + L-asparagine zwitterion + L-glutamate  (intracellular)
   Genes: Rahaq_3188 or Rahaq_2053 or Rahaq_3956 or Rahaq_3957
   KEGG R00578

7. L-Asparagine amidohydrolase, EC 3.5.1.1, 3.5.1.38, 3.5.5.4
   NH4(+) + L-aspartate(1-) <-> L-asparagine zwitterion + H2O  (intracellular)
   Genes: Rahaq_2053 or Rahaq_3188
   KEGG R00485

8. L-aspartate:ammonia ligase (AMP-forming), EC 6.3.1.1, 6.3.5.4
   H(+) + diphosphate(3-) + AMP + L-asparagine zwitterion <-> NH4(+) + ATP + L-aspartate(1-)  (intracellular)
   Genes: Rahaq_2053 or Rahaq_3188
   KEGG R00483

9. aspartate racemase, EC 5.1.1.13
   D-aspartate(1-) <-> L-aspartate(1-)  (intracellular)
   Genes: Rahaq_1128
   KEGG R00491

10. L-Aspartic acid:oxygen oxidoreductase (deaminating), EC 1.4.3.15, 1.4.3.16, 1.4.3.2
   H2O + dioxygen + L-aspartate(1-) <-> NH4(+) + hydrogen peroxide + oxaloacetate  (intracellular)
   Genes: Rahaq_3442
   KEGG R00357

11. L-Aspartate ammonia-lyase, EC 3.5.1.38, 4.3.1.1
   NH4(+) + fumarate(2-) <-> L-aspartate(1-)  (intracellular)
   Genes: Rahaq_0399
   KEGG R00490

12. L-Aspartate:2-oxoglutarate aminotransferase, EC 2.6.1.1
   oxaloacetate + L-glutamate <-> 2-oxoglutarate + L-aspartate(1-)  (intracellular)
   Genes: Rahaq_1529 or Rahaq_1662 or Rahaq_2711 or Rahaq_1259
   KEGG R00355

13. L-Alanine:2-oxoglutarate aminotransferase, EC 2.6.1.2
   pyruvate + L-glutamate <-> 2-oxoglutarate + L-alanine zwitterion  (intracellular)
   Genes: Rahaq_1259 or Rahaq_1529 or Rahaq_1662 or Rahaq_2711
   KEGG R00258

14. L-Glutamate:NADP+ oxidoreductase (transaminating), EC 1.4.1.13
   H(+) + 2-oxoglutarate + L-glutamine zwitterion + NADPH <-> NADP(+) + 2 L-glutamate  (intracellular)
   Genes: Rahaq_3956 or Rahaq_3957 or Rahaq_0547 or Rahaq_1529 or Rahaq_1662 or Rahaq_2711 or Rahaq_3188
   KEGG R00114

15. L-glutamate:NAD+ oxidoreductase (transaminating), EC 1.4.1.14
   H(+) + NADH(2-) + 2-oxoglutarate + L-glutamine zwitterion <-> NAD(+) + 2 L-glutamate  (intracellular)
   Genes: Rahaq_3956 or Rahaq_3957 or Rahaq_0547 or Rahaq_1529 or Rahaq_1662 or Rahaq_2711 or Rahaq_3188
   KEGG R00093

16. L-Glutamate:NADP+ oxidoreductase (deaminating), EC 1.4.1.13, 1.4.1.2, 1.4.1.3, 1.4.1.4
   H2O + NADP(+) + L-glutamate <-> H(+) + NH4(+) + 2-oxoglutarate + NADPH  (intracellular)
   Genes: Rahaq_0547 or Rahaq_1529 or Rahaq_1662 or Rahaq_2711 or Rahaq_3956 or Rahaq_3957
   KEGG R00248

17. 4-aminobutanoate:2-oxoglutarate aminotransferase, EC 2.6.1.19
   4-oxobutanoate + L-glutamate <-> 4-aminobutanoate + 2-oxoglutarate  (intracellular)
   Genes: Rahaq_4736
   KEGG R01648

18. 4-aminobutyrate transaminase (pyruvate dependent), EC 2.6.1.-, 2.6.1.96
   4-oxobutanoate + L-alanine zwitterion <-> 4-aminobutanoate + pyruvate  (intracellular)
   Genes: Rahaq_4736
   KEGG R10178

19. L-Alanine:glyoxylate aminotransferase, EC 2.6.1.44
   pyruvate + glycine <-> L-alanine zwitterion + glyoxylate  (intracellular)
   Genes: Rahaq_1259
   KEGG R00369

20. L-Alanine:NAD+ oxidoreductase (deaminating), EC 1.4.1.1
   H2O + L-alanine zwitterion + NAD(+) <-> H(+) + NADH(2-) + NH4(+) + pyruvate  (intracellular)
   Genes: Rahaq_1259
   KEGG R00396

21. Succinate-semialdehyde:NAD+ oxidoreductase, EC 1.2.1.16, 1.2.1.24
   2 H(+) + NADH(2-) + succinate(2-) <-> 4-oxobutanoate + H2O + NAD(+)  (intracellular)
   Genes: Rahaq_3067 or Rahaq_4002
   KEGG R00713

22. (S)-1-pyrroline-5-carboxylate:NAD+ oxidoreductase, EC 1.5.1.-, 1.5.1.12
   2 H2O + (S)-1-pyrroline-5-carboxylate + NAD(+) <-> H(+) + NADH(2-) + L-glutamate  (intracellular)
   Genes: Rahaq_2464
   KEGG R00707

23. L-Glutamate:ammonia ligase (ADP-forming), EC 6.3.1.2
   H(+) + L-glutamine zwitterion + ADP + phosphate <-> NH4(+) + ATP + L-glutamate  (intracellular)
   Genes: Rahaq_4383 or Rahaq_3553
   KEGG R00253

24. L-Glutamine amidohydrolase, EC 1.4.1.13, 1.4.7.1, 3.5.1.2, 3.5.1.38, 4.3.3.6, 6.3.5.4, 6.3.5.5
   H2O + L-glutamine zwitterion <-> NH4(+) + L-glutamate  (intracellular)
   Genes: Rahaq_3553 or Rahaq_4383
   KEGG R00256

25. (S)-1-pyrroline-5-carboxylate:NADP+ oxidoreductase, EC 1.5.1.12
   2 H2O + (S)-1-pyrroline-5-carboxylate + NADP(+) <-> H(+) + NADPH + L-glutamate  (intracellular)
   Genes: Rahaq_2464
   KEGG R00708

26. L-glutamine:D-fructose-6-phosphate isomerase (deaminating), EC 2.6.1.16
   L-glutamine zwitterion + beta-D-fructofuranose 6-phosphate(2-) <-> 2-ammonio-2-deoxy-D-glucopyranose 6-phosphate(1-) + L-glutamate  (intracellular)
   Genes: Rahaq_4419 or Rahaq_2933 or Rahaq_3184
   KEGG R00768

27. L-glutamate:NAD+ oxidoreductase (deaminating), EC 1.4.1.2, 1.4.1.3, 1.4.1.4
   H2O + NAD(+) + L-glutamate <-> H(+) + NADH(2-) + NH4(+) + 2-oxoglutarate  (intracellular)
   Genes: Rahaq_0547 or Rahaq_1529 or Rahaq_1662 or Rahaq_2711 or Rahaq_3956 or Rahaq_3957
   KEGG R00243

28. Carbon-dioxide:ammonia ligase (ADP-forming,carbamate-phosphorylating), EC 6.3.4.16
   3 H(+) + carbamoyl phosphate(2-) + 2 ADP + phosphate <-> CO(2) + NH4(+) + H2O + 2 ATP  (intracellular)
   Genes: Rahaq_0306 or Rahaq_3888
   KEGG R00149

29. Succinate-semialdehyde:NADP+ oxidoreductase, EC 1.2.1.16, 1.2.1.79
   2 H(+) + succinate(2-) + NADPH <-> 4-oxobutanoate + H2O + NADP(+)  (intracellular)
   Genes: Rahaq_3067 or Rahaq_4002
   KEGG R00714

30. L-alanine:oxaloacetate aminotransferase, EC 2.6.1.12
   pyruvate + L-aspartate(1-) <-> L-alanine zwitterion + oxaloacetate  (intracellular)
   Genes: Rahaq_1259
   KEGG R00400

31. L-Citrulline:L-aspartate ligase (AMP-forming), EC 6.3.4.5
   H(+) + diphosphate(3-) + AMP + (N(omega)-L-arginino)succinate(1-) <-> L-citrulline zwitterion + ATP + L-aspartate(1-)  (intracellular)
   Genes: Rahaq_0785
   KEGG R01954

32. 2-(Nomega-L-arginino)succinate arginine-lyase (fumarate-forming), EC 4.3.2.1
   L-argininium(1+) + fumarate(2-) <-> (N(omega)-L-arginino)succinate(1-)  (intracellular)
   Genes: Rahaq_2175 or Rahaq_4297
   KEGG R01086

Genes: Rahaq_1234, Rahaq_2924, Rahaq_0432, Rahaq_3776, Rahaq_3777, Rahaq_3893, Rahaq_3894, Rahaq_3188, Rahaq_2053, Rahaq_3956, Rahaq_3957, Rahaq_1128, Rahaq_3442, Rahaq_1529, Rahaq_1662, Rahaq_2711, Rahaq_1259, Rahaq_0785, Rahaq_0399, Rahaq_2175, Rahaq_4297, Rahaq_3067, Rahaq_4002, Rahaq_0547, Rahaq_4736, Rahaq_4383, Rahaq_3553, Rahaq_2464, Rahaq_4419, Rahaq_2933, Rahaq_3184, Rahaq_0306, Rahaq_3888

Subsystem: Alanine, aspartate and glutamate metabolism